Organism: Thermodesulfomicrobium WS, genome GCF_027925145.1 (Thermodesulfobacteriota); 2 of 4 orthologous groups of one pathway present.

- SerB, Phosphoserine phosphatase (COG0560; EC 3.1.3.3): QMF81_RS03280 (WP_281751988.1, 418 aa)
  (1) O-phospho-L-serine + H2O = L-serine + phosphate. (2) O-phospho-D-serine + H2O = D-serine + phosphate
- GlyA, Glycine/serine hydroxymethyltransferase (COG0112; EC 2.1.2.1): QMF81_RS04420 (WP_281752394.1, 412 aa)
  (6R)-5,10-methylene-5,6,7,8-tetrahydrofolate + glycine + H2O = (6S)-5,6,7,8-tetrahydrofolate + L-serine
Not found in this genome: SerA (COG0111), SerC (COG1932)

Pathway or system: Serine biosynthesis.
